Metabolic network seed_Opt243277_1 of Vibrio cholerae serotype O1 (strain ATCC 39315 / El Tor Inaba N16961): one group of reactions.

- L-Glutamine amidohydrolase (rxn00189): L-glutamine + H2O => NH4(+) + L-glutamate [cytoplasm]. Genes: peg.3931
- Nicotinamide amidohydrolase (rxn00938): nicotinamide + H2O => nicotinate + NH4(+) [cytoplasm]. Genes: peg.3440
- N-Succinyl-LL-2,6-diaminoheptanedioate amidohydrolase (rxn01973): succinate + (2S,6S)-2,6-diaminopimelate <=> N-succinyl-(2S,6S)-2,6-diaminopimelate + H2O [cytoplasm]. Genes: peg.2124
- N-succinyl-L-glutamate amidohydrolase (rxn00291): N-succinyl-L-glutamate + H2O <=> succinate + L-glutamate [cytoplasm]. Genes: peg.1228
- R04336 (rxn03012): (S)-2-amino-6-oxoheptanedioate => H(+) + (S)-2,3,4,5-tetrahydrodipicolinate + H2O [cytoplasm]
- 1-(5-phospho-D-ribosyl)-AMP 1,6-hydrolase (rxn02835): 1-(5-phospho-beta-D-ribosyl)-5-[(5-phospho-beta-D-ribosylamino)methylideneamino]imidazole-4-carboxamide <=> 1-(5-phospho-beta-D-ribosyl)-5'-AMP + H2O [cytoplasm]. Genes: peg.1125
- L-Arginine iminohydrolase (rxn00395): L-arginine + H2O => NH4(+) + L-citrulline [cytoplasm]. Genes: peg.418
- dCMP aminohydrolase (rxn01217): H(+) + dCMP + H2O => dUMP + NH4(+) [cytoplasm]. Genes: peg.3567
- IMP 1,2-hydrolase (decyclizing) (rxn00832): IMP + H2O <=> 5-formamido-1-(5-phospho-D-ribosyl)imidazole-4-carboxamide [cytoplasm]. Genes: peg.273
- 5,10-Methenyltetrahydrofolate 5-hydrolase (decyclizing) (rxn01211): (6R)-10-formyltetrahydrofolate + H(+) <=> (6R)-5,10-methenyltetrahydrofolate + H2O [cytoplasm]. Genes: peg.4277 or peg.4280
- 2,5-Diaminopyrimidine nucleoside triphosphate mutase (rxn03421): 2,5-diamino-6-ribosylamino-4(3H)pyrimidinone 5'-triphosphate <=> 2,5-Diamino-6-(5'-triphosphoryl-3',4'-trihydroxy-2'-oxopentyl)-amino-4-oxopyrimidine [cytoplasm]. Genes: peg.4044
- GTP 8,9-hydrolase (rxn00302): GTP + 4 H(+) + H2O => Formamidopyrimidine nucleoside triphosphate [cytoplasm]. Genes: peg.4044
- formamidopyrimidine nucleoside triphosphate amidohydrolase (rxn03419): 2,5-diamino-6-ribosylamino-4(3H)pyrimidinone 5'-triphosphate + H(+) + formate <=> Formamidopyrimidine nucleoside triphosphate + H2O [cytoplasm]. Genes: peg.4044
- Adenosine aminohydrolase (rxn01137): adenosine + H(+) + H2O => inosine + NH4(+) [cytoplasm]. Genes: peg.2718
- 10-Formyltetrahydrofolate amidohydrolase (rxn00691): (6R)-10-formyltetrahydrofolate + H2O => (6S)-5,6,7,8-tetrahydrofolate + H(+) + formate [cytoplasm]. Genes: peg.1967
- 2-Amino-4-hydroxy-6-(erythro-1,2,3-trihydroxypropyl) dihydropteridine triphosphate hydrolase (rxn03174): 2,5-Diamino-6-(5'-triphosphoryl-3',4'-trihydroxy-2'-oxopentyl)-amino-4-oxopyrimidine => 7,8-Dihydroneopterin 3'-triphosphate + 3 H(+) + H2O [cytoplasm]. Genes: peg.4044
- D-glucosamine-6-phosphate aminohydrolase (ketol isomerizing) (rxn00552): alpha-D-glucosamine 6-phosphate + H2O => beta-D-fructose 6-phosphate + NH4(+) [cytoplasm]. Genes: peg.3750
- 4-imidazolone-5-propanoate amidohydrolase (rxn01642): 3-(4-oxo-4,5-dihydro-1H-imidazol-5-yl)propanoic acid + H2O => H(+) + N-formimidoyl-L-glutamate [cytoplasm]. Genes: peg.1191
- GTP 7,8-8,9-dihydrolase (diphosphate-forming) (rxn00300): GTP + 3 H2O => 2,5-diamino-6-hydroxy-4-(5-phosphoribosylamino)-pyrimidine + diphosphate + 2 H(+) + formate [cytoplasm]. Genes: peg.2241 or peg.4307
- 2,5-Diamino-6-hydroxy-4-(5-phosphoribosylamino)-pyrimidine 2-aminohydrolase (rxn02475): 2,5-diamino-6-hydroxy-4-(5-phosphoribosylamino)-pyrimidine + H(+) + H2O => 5-Amino-6--5-phosphoribosylaminouracil + NH4(+) [cytoplasm]. Genes: peg.2243
- GTP 7,8-8,9-dihydrolase (rxn00299): GTP + H2O => 7,8-Dihydroneopterin 3'-triphosphate + formate [cytoplasm]. Genes: peg.4044
- N-Acetyl-D-glucosamine-6-phosphate amidohydrolase (rxn01484): alpha-D-glucosamine 6-phosphate + acetate <=> N-acetyl-beta-D-glucosamine 6-phosphate + H2O [cytoplasm]. Genes: peg.1759 or peg.981
- Cytidine aminohydrolase (rxn01368): cytidine + H(+) + H2O => uridine + NH4(+) [cytoplasm]. Genes: peg.1217
- UDP-3-O-[(3R)-3-hydroxymyristoyl]-N-acetylglucosamine amidohydrolase (rxn03146): UDP-3-O-[(3R)-3-hydroxytetradecanoyl]-N-acetyl-alpha-D-glucosamine + H2O <=> UDP-3-O-[(3R)-3-hydroxytetradecanoyl]-alpha-D-glucosamine + acetate [cytoplasm]. Genes: peg.2367
- L-Asparagine amidohydrolase (rxn00342): L-asparagine + H2O => L-aspartate + NH4(+) [cytoplasm]. Genes: peg.1970
- N2-Acetyl-L-ornithine amidohydrolase (rxn00469): acetate + L-ornithine <=> N(2)-acetyl-L-ornithine + H2O [cytoplasm]. Genes: peg.2614
- Agmatine amidinohydrolase (rxn00858): urea + putrescine <=> agmatine + H2O [cytoplasm]. Genes: peg.3541
- urea-1-carboxylate amidohydrolase (rxn00002): urea-1-carboxylate + 3 H(+) + H2O => 2 CO2 + 2 NH4(+) [cytoplasm]. Genes: peg.3504 and peg.3505
- carbamate hydro-lyase (rxn05064): CO2 + NH4(+) <=> 2 H(+) + carbamate [cytoplasm]
- Deoxyadenosine aminohydrolase (rxn01858): H(+) + 2'-deoxyadenosine + H2O => NH4(+) + 2'-deoxyinosine [cytoplasm]. Genes: peg.2718
- Deoxycytidine aminohydrolase (rxn01800): H(+) + 2'-deoxycytidine + H2O => 2'-deoxyuridine + NH4(+) [cytoplasm]. Genes: peg.1217
- (S)-dihydroorotate amidohydrolase (rxn01465): (S)-dihydroorotate + H2O <=> N-carbamoyl-L-aspartate + H(+) [cytoplasm]. Genes: peg.4175
- N-Formimino-L-glutamate formiminohydrolase (rxn01639): formamide + L-glutamate => N-formimidoyl-L-glutamate + H2O [cytoplasm]. Genes: peg.1190

Group: Hydrolases: acting on carbon-nitrogen bonds, other than peptide bonds (EC 3.5)
